Pathway: Oxidative phosphorylation - Bacillus smithii
KEGG pathway bsm00190
Organism: Bacillus smithii (Prokaryotes > Bacteria > Bacilli > Bacillus)
Projected from a reference pathway through KEGG orthologs, so not all of it need apply to this organism.
Class: Metabolism > Energy metabolism

## Reactions
- Succinate + Quinone => Fumarate + Hydroquinone. Quinone + Succinate <=> Hydroquinone + Fumarate (R02164, EC 1.3.5.1). Catalysed by succinate dehydrogenase flavoprotein subunit: BSM4216_2803; succinate dehydrogenase iron-sulfur subunit: BSM4216_2802; succinate dehydrogenase cytochrome b subunit: BSM4216_2804.

## Other genes on the map
- BSM4216_3075: NADH dehydrogenase [K03885; EC 1.6.5.9]
- BSM4216_2328: Menaquinone-cytochrome

## Modules complete in this genome
- Cytochrome c oxidase, prokaryotes (M00155)
- F-type ATPase, prokaryotes and chloroplasts (M00157)
